Organism: Novosphingobium sediminicola. Proteins placed by automatic annotation (unreviewed entries).

Member: acyl phosphate:glycerol-3-phosphate acyltransferase (EC 2.3.1.275). Genes: plsY (GGR38_000404, A0A7W6CCV5)
  an acyl phosphate + sn-glycerol 3-phosphate = a 1-acyl-sn-glycero-3-phosphate + phosphate [RHEA:34075]
Member: phosphate acyltransferase (EC 2.3.1.274). Genes: plsX (GGR38_003187, A0A7W6G6Y3)
  a fatty acyl-[ACP] + phosphate = an acyl phosphate + holo-[ACP] [RHEA:42292]

Pathway: phospholipid metabolism (lipid metabolism) in Novosphingobium sediminicola.
